Pyridoxine 5'-phosphate biosynthesis in Enterovirga aerilata

Class: Cofactor biosynthesis. Proteins placed by automatic annotation (unreviewed entries).

Sub-pathway: pyridoxine 5'-phosphate from D-erythrose 4-phosphate
Step 4 of 5: 4-hydroxythreonine-4-phosphate dehydrogenase (EC 1.1.1.262). Genes: pdxA (HJG44_09455, A0A849I5E6)
  4-(phosphooxy)-L-threonine + NAD(+) = 3-amino-2-oxopropyl phosphate + CO2 + NADH [RHEA:32275]
Step 5 of 5: pyridoxine 5'-phosphate synthase (EC 2.6.99.2). Genes: pdxJ (HJG44_07480, A0A849I7F7)
  3-amino-2-oxopropyl phosphate + 1-deoxy-D-xylulose 5-phosphate = pyridoxine 5'-phosphate + phosphate + 2 H2O + H(+) [RHEA:15265]
